# Cationic antimicrobial peptide (CAMP) resistance - Aliarcobacter trophiarum
KEGG pathway atp01503
Organism: Aliarcobacter trophiarum (Prokaryotes > Bacteria > Campylobacterota > Aliarcobacter)
Derived from the reference map by orthology, which does not show that the pathway is active here.
Class: Human Diseases > Drug resistance: antimicrobial

Interactions and regulation (reference wiring, genes placed by orthology)
  ATR_1282 [acrA]/ATR_1951 [acrA] binds ATR_1281 [acrB]/ATR_1952 [acrB].
  The complex of ATR_1282 [acrA]/ATR_1951 [acrA] + ATR_1281 [acrB]/ATR_1952 [acrB] binds ATR_1283 [tolC]/ATR_1291 [tolC]/ATR_1387 [tolC].
  lpxA activates KDO2-lipid A.
  dltD binds dltB.

Genes
  ATR_0525: phosphoethanolamine transferase [K03760; EC 2.7.8.43]
  amiA (ATR_0478): N-acetylmuramoyl-L-alanine amidase [K01448; EC 3.5.1.28]
  htrA (ATR_0304): periplasmic heat shock serine protease HtrA, Do family [K04771; EC 3.4.21.107]
  ATR_1282: RND family efflux system, membrane fusion protein [K03585]
  ATR_1951: RND family efflux system, membrane fusion protein [K03585]
  ATR_1281: RND family efflux system, inner membrane transporter, AcrB family [K18138]
  ATR_1952: RND family efflux system, inner membrane transporter, AcrB family [K18138]
  ATR_1283: RND family efflux system, outer membrane channel protein, TolC family [K12340]
  ATR_1291: RND family efflux system, outer membrane channel protein, TolC family [K12340]
  ATR_1387: RND family efflux system, outer membrane channel protein, TolC family [K12340]
  lpxA (ATR_1888): UDP-N-acetylglucosamine acyltransferase [K00677; EC 2.3.1.129]
  dltA (ATR_1178): D-alanine--[D-alanyl carrier protein] ligase [K03367; EC 6.1.1.13]
  dltB (ATR_1179): peptidoglycan:teichoic acid D-alanyltransferase [K03739]
  dltD (ATR_1181): D-alanyl carrier protein:peptidoglycan D-alanyltransferase [K03740]
